Glutamate biosynthesis I

Organism: Nelumbo nucifera
Source: Plant Reactome R-NNU-1119596; GO: L-glutamate biosynthetic process (GO:0097054)

Inferred computationally, by protein orthology, from the curated rice pathway; names of forms and residue numbers follow that pathway's proteins.

Part of: Amino acid biosynthesis

Steps:

(1) glutamate synthase (NADPH)
Equation: L-Gln + 2OG + NADPH + H+ -> 2 L-Glu + NADP+
Location: plastid stroma
Enzyme or catalyst: glutamate synthase (NADPH) [cytosol], glutamate synthase (NADPH) activity (EC 1.4.1.13)
Where:
  L-Gln = L-glutamine zwitterion
  2OG = 2-oxoglutarate(2-)
  L-Glu = L-glutamate(1-)
  glutamate synthase (NADPH) = any of NNU_23516-RA, Homologues of hydroxyacid oxidase 1 (LOC_OS04G53210.1)
  Homologues of hydroxyacid oxidase 1 (LOC_OS04G53210.1) = any of NNU_00019-RA, NNU_05068-RA, NNU_20846-RA, NNU_20847-RA

Members (5): NNU_00019-RA, NNU_05068-RA, NNU_20846-RA, NNU_20847-RA, NNU_23516-RA